Organism: Actinacidiphila paucisporea. Proteins placed by automatic annotation (unreviewed entries).

Member: coproporphyrinogen III oxidase (coproporphyrin-forming) (EC 1.3.3.15). Genes: SAMN05216499_11447 (A0A1M7LI56)
  coproporphyrinogen III + 3 O2 = coproporphyrin III + 3 H2O2 [RHEA:43436]
Member: coproporphyrin ferrochelatase (EC 4.99.1.9). Genes: cpfC (SAMN05216499_12554, A0A1M7PS20)
  Fe-coproporphyrin III + 2 H(+) = coproporphyrin III + Fe(2+) [RHEA:49572]

Pathway: protoheme biosynthesis (porphyrin-containing compound metabolism) in Actinacidiphila paucisporea.
